Organism: Malus domestica
Source: PlantRegMap
Method: promoter scan with the factor's binding motif, no further support

Genes with the motif in their promoter (338):
MDP0000090205, MDP0000095486, MDP0000116296, MDP0000119940, MDP0000120221, MDP0000120315, MDP0000120786, MDP0000121822, MDP0000122713, MDP0000122847, MDP0000123665, MDP0000123667, MDP0000123873, MDP0000124204, MDP0000124691, MDP0000124771, MDP0000125515, MDP0000125643, MDP0000125963, MDP0000126343, MDP0000126389, MDP0000126493, MDP0000127123, MDP0000128116, MDP0000128136,
MDP0000128821, MDP0000129644, MDP0000130479, MDP0000131161, MDP0000131723, MDP0000132298, MDP0000132385, MDP0000132437, MDP0000132930, MDP0000132934, MDP0000134067, MDP0000134341, MDP0000134436, MDP0000135496, MDP0000135662, MDP0000136076, MDP0000136674, MDP0000136776, MDP0000139278, MDP0000140162, MDP0000140178, MDP0000141963, MDP0000142134, MDP0000143107, MDP0000144617,
MDP0000144922, MDP0000145604, MDP0000150934, MDP0000151011, MDP0000151336, MDP0000152410, MDP0000152597, MDP0000152912, MDP0000153276, MDP0000155087, MDP0000155221, MDP0000155341, MDP0000159156, MDP0000160020, MDP0000161243, MDP0000162222, MDP0000163017, MDP0000163328, MDP0000163360, MDP0000165290, MDP0000165310, MDP0000165939, MDP0000166877, MDP0000167866, MDP0000171645,
MDP0000175097, MDP0000176065, MDP0000178636, MDP0000179251, MDP0000179736, MDP0000180513, MDP0000180605, MDP0000181381, MDP0000181414, MDP0000184736, MDP0000185732, MDP0000186509, MDP0000187628, MDP0000188868, MDP0000188877, MDP0000189008, MDP0000189205, MDP0000191097, MDP0000192806, MDP0000193753, MDP0000193953, MDP0000193988, MDP0000194253, MDP0000194425, MDP0000196399,
MDP0000196711, MDP0000196992, MDP0000197417, MDP0000197939, MDP0000199004, MDP0000199885, MDP0000200780, MDP0000201984, MDP0000208129, MDP0000208425, MDP0000208604, MDP0000210032, MDP0000210640, MDP0000211541, MDP0000211603, MDP0000214831, MDP0000215346, MDP0000216857, MDP0000218989, MDP0000219268, MDP0000219363, MDP0000225400, MDP0000225825, MDP0000226939, MDP0000228483,
MDP0000230582, MDP0000230797, MDP0000230908, MDP0000230996, MDP0000231316, MDP0000231393, MDP0000231401, MDP0000231605, MDP0000232328, MDP0000232885, MDP0000233490, MDP0000234031, MDP0000234957, MDP0000235220, MDP0000236006, MDP0000236017, MDP0000238252, MDP0000240364, MDP0000240984, MDP0000241165, MDP0000241611, MDP0000243828, MDP0000244172, MDP0000245186, MDP0000245888,
MDP0000248995, MDP0000249166, MDP0000250454, MDP0000250721, MDP0000251253, MDP0000251615, MDP0000252008, MDP0000253249, MDP0000253754, MDP0000253903, MDP0000254412, MDP0000254518, MDP0000254762, MDP0000254951, MDP0000255229, MDP0000255505, MDP0000255932, MDP0000256347, MDP0000257627, MDP0000258661, MDP0000259472, MDP0000259542, MDP0000259620, MDP0000260834, MDP0000261476,
MDP0000261588, MDP0000263700, MDP0000265378, MDP0000265523, MDP0000265524, MDP0000265696, MDP0000265800, MDP0000266515, MDP0000271659, MDP0000271785, MDP0000272333, MDP0000273299, MDP0000275550, MDP0000275716, MDP0000276238, MDP0000277290, MDP0000277775, MDP0000278105, MDP0000279255, MDP0000280027, MDP0000281846, MDP0000282660, MDP0000284161, MDP0000284556, MDP0000285729,
MDP0000285775, MDP0000286391, MDP0000286450, MDP0000286774, MDP0000289043, MDP0000289531, MDP0000289556, MDP0000290275, MDP0000290600, MDP0000292287, MDP0000292886, MDP0000293780, MDP0000294785, MDP0000294967, MDP0000294971, MDP0000295277, MDP0000295860, MDP0000296528, MDP0000296668, MDP0000296799, MDP0000297044, MDP0000297368, MDP0000297529, MDP0000300149, MDP0000301436,
MDP0000301743, MDP0000302583, MDP0000303241, MDP0000303363, MDP0000303455, MDP0000303496, MDP0000304477, MDP0000304577, MDP0000307311, MDP0000309291, MDP0000309776, MDP0000311720, MDP0000312032, MDP0000312866, MDP0000313362, MDP0000313606, MDP0000314370, MDP0000314795, MDP0000314836, MDP0000315100, MDP0000316107, MDP0000319897, MDP0000320127, MDP0000321404, MDP0000321688,
MDP0000323136, MDP0000328704, MDP0000337156, MDP0000338608, MDP0000348690, MDP0000350179, MDP0000352921, MDP0000357897, MDP0000362220, MDP0000376665, MDP0000415439, MDP0000416692, MDP0000422023, MDP0000422449, MDP0000425394, MDP0000425942, MDP0000436968, MDP0000436988, MDP0000438765, MDP0000442532, MDP0000457509, MDP0000464121, MDP0000465928, MDP0000469627, MDP0000494947,
MDP0000497680, MDP0000504734, MDP0000504742, MDP0000507811, MDP0000509438, MDP0000514956, MDP0000538186, MDP0000543784, MDP0000558221, MDP0000559039, MDP0000559766, MDP0000586434, MDP0000594418, MDP0000607841, MDP0000615173, MDP0000643281, MDP0000659120, MDP0000662303, MDP0000665532, MDP0000669032, MDP0000683873, MDP0000691266, MDP0000704348, MDP0000706741, MDP0000709635,
MDP0000720178, MDP0000722300, MDP0000734787, MDP0000735535, MDP0000741679, MDP0000746479, MDP0000746772, MDP0000755653, MDP0000761794, MDP0000764121, MDP0000782661, MDP0000783034, MDP0000788644, MDP0000796758, MDP0000800300, MDP0000806713, MDP0000807796, MDP0000808281, MDP0000825698, MDP0000849985, MDP0000854489, MDP0000856286, MDP0000872691, MDP0000876184, MDP0000878409,
MDP0000881546, MDP0000889818, MDP0000895488, MDP0000897416, MDP0000899203, MDP0000904688, MDP0000908629, MDP0000909697, MDP0000914598, MDP0000928643, MDP0000941354, MDP0000947744, MDP0000949110

Regulon: MDP0000181940 targets
